# Bacterial secretion system - Avibacterium volantium
KEGG pathway avt03070
Organism: Avibacterium volantium (Prokaryotes > Bacteria > other Gammaproteobacteria > Avibacterium)
Projected from a reference pathway through KEGG orthologs, so not all of it need apply to this organism.
Class: Environmental Information Processing > Membrane transport

Gram-negative bacteria secrete a wide range of proteins whose functions include biogenesis of organelles, such as pilli and flagella, nutrient acquisition, virulence, and efflux of drugs and other toxins. Six distinct secretion systems have been shown to mediate protein export through the inner and outer membranes of Gram-negative bacteria. These pathways are highly conserved throughout the Gram-negative bacterial species. In Gram-positive bacteria, secreted proteins are commonly translocated across the single membrane by the Sec pathway or the two-arginine (Tat) pathway.

Genes:
- secD (NCTC3438_01217): preprotein translocase subunit SecD [K03072]
- secF (NCTC3438_01216): preprotein translocase subunit SecF [K03074]
- secE (NCTC3438_00446): Preprotein translocase subunit SecE [K03073]
- secG (NCTC3438_01143): Preprotein translocase band 1 subunit [K03075]
- secY (NCTC3438_00511): preprotein translocase subunit SecY [K03076]
- yajC (NCTC3438_01218): preprotein translocase subunit YajC [K03210]
- yidC (NCTC3438_02174): Oxa1Ec [K03217]
- secA (NCTC3438_02144): preprotein translocase subunit SecA [K03070; EC 7.4.2.8]
- ftsY (NCTC3438_00619): Cell division protein FtsY [K03110]
- secB (NCTC3438_00556): Protein-export protein secB [K03071]
- ffh (NCTC3438_01991): p48 [K03106; EC 3.6.5.4]
- tatA (NCTC3438_00816): Sec-independent protein translocase protein TatA [K03116]
- tatB (NCTC3438_00817): Sec-independent protein translocase protein TatB [K03117]
- tatC (NCTC3438_00818): Sec-independent protein translocase protein TatC [K03118]
